Organism: Companilactobacillus pabuli. Proteins placed by automatic annotation (unreviewed entries).

Sub-pathway: D-glyceraldehyde 3-phosphate and glycerone phosphate from D-tagatose 6-phosphate
Step 1 of 2: tagatose-6-phosphate kinase (EC 2.7.1.144). Genes: pfkB (G6534_04475, A0A7L7KVS0), pfkB (G6534_04540, A0A7L7KVU3), G6534_11235 (A0A7L7KZD7)
  D-tagatofuranose 6-phosphate + ATP = D-tagatofuranose 1,6-bisphosphate + ADP + H(+) [RHEA:12420]
Step 2 of 2: tagatose-bisphosphate aldolase (EC 4.1.2.40). Genes: lacD (G6534_11230, A0A7L7KZM3)
  D-tagatofuranose 1,6-bisphosphate = D-glyceraldehyde 3-phosphate + dihydroxyacetone phosphate [RHEA:22948]

Pathway: D-tagatose 6-phosphate degradation (carbohydrate metabolism) in Companilactobacillus pabuli.
